Protein neddylation in Coemansia reversa NRRL 1564

Class: Protein modification. Proteins placed by automatic annotation (unreviewed entries).

Other members. Genes: COEREDRAFT_80352 (A0A2G5BF68), COEREDRAFT_37834 (A0A2G5BJN2)
